A KEGG organism pathway
Organism: Sclerotinia sclerotiorum (Eukaryotes > Fungi > Ascomycetes > Leotiomycetes)
The steps and any description are KEGG's general ones. This genome's genes are matched to them by orthology.

Reaction sequence 1 (genes listed for only part of it):
(1) Palmitoyl-CoA => trans-Hexadec-2-enoyl-CoA. Palmitoyl-CoA + FAD <=> trans-Hexadec-2-enoyl-CoA + FADH2 (R01279, EC 1.3.3.6, 1.3.8.7). Catalysed by acyl-CoA oxidase: SS1G_10238; acyl-CoA dehydrogenase: SS1G_01952, SS1G_08821.
(2) trans-Hexadec-2-enoyl-CoA <=> (S)-3-Hydroxyhexadecanoyl-CoA. (S)-3-Hydroxyhexadecanoyl-CoA <=> trans-Hexadec-2-enoyl-CoA + H2O (R04738, EC 4.2.1.17). Catalysed by enoyl-CoA hydratase: SS1G_00237.
(3) (S)-3-Hydroxyhexadecanoyl-CoA <=> 3-Oxopalmitoyl-CoA. Reaction R04737. No gene is listed for this step.
(4) 3-Oxopalmitoyl-CoA <=> Tetradecanoyl-CoA + Acetyl-CoA. Tetradecanoyl-CoA + Acetyl-CoA <=> CoA + 3-Oxopalmitoyl-CoA (R03991, EC 2.3.1.16). Catalysed by acetyl-CoA acyltransferase 1: SS1G_00464, SS1G_04381, SS1G_08207.
(5) Tetradecanoyl-CoA => trans-Tetradec-2-enoyl-CoA. Tetradecanoyl-CoA + FAD <=> trans-Tetradec-2-enoyl-CoA + FADH2 (R03990, EC 1.3.3.6, 1.3.8.7). Catalysed by acyl-CoA oxidase: SS1G_10238; acyl-CoA dehydrogenase: SS1G_01952, SS1G_08821.
(6) trans-Tetradec-2-enoyl-CoA <=> (S)-3-Hydroxytetradecanoyl-CoA. (S)-3-Hydroxytetradecanoyl-CoA <=> trans-Tetradec-2-enoyl-CoA + H2O (R04740, EC 4.2.1.17). Catalysed by enoyl-CoA hydratase: SS1G_00237.
(7) (S)-3-Hydroxytetradecanoyl-CoA <=> 3-Oxotetradecanoyl-CoA. Reaction R04739. No gene is listed for this step.
(8) 3-Oxotetradecanoyl-CoA <=> Lauroyl-CoA + Acetyl-CoA. Lauroyl-CoA + Acetyl-CoA <=> CoA + 3-Oxotetradecanoyl-CoA (R03858, EC 2.3.1.16). Catalysed by acetyl-CoA acyltransferase 1: SS1G_00464, SS1G_04381, SS1G_08207.
(9) Lauroyl-CoA => 2-trans-Dodecenoyl-CoA. Lauroyl-CoA + FAD <=> 2-trans-Dodecenoyl-CoA + FADH2 (R03857, EC 1.3.3.6, 1.3.8.7). Catalysed by acyl-CoA oxidase: SS1G_10238; acyl-CoA dehydrogenase: SS1G_01952, SS1G_08821.
(10) 2-trans-Dodecenoyl-CoA <=> (S)-3-Hydroxydodecanoyl-CoA. (S)-3-Hydroxydodecanoyl-CoA <=> 2-trans-Dodecenoyl-CoA + H2O (R04170, EC 4.2.1.17). Catalysed by enoyl-CoA hydratase: SS1G_00237.
(11) (S)-3-Hydroxydodecanoyl-CoA <=> 3-Oxododecanoyl-CoA. Reaction R04741. No gene is listed for this step.
(12) 3-Oxododecanoyl-CoA <=> Decanoyl-CoA + Acetyl-CoA. Decanoyl-CoA + Acetyl-CoA <=> CoA + 3-Oxododecanoyl-CoA (R04742, EC 2.3.1.16). Catalysed by acetyl-CoA acyltransferase 1: SS1G_00464, SS1G_04381, SS1G_08207.
(13) Decanoyl-CoA => trans-Dec-2-enoyl-CoA. Decanoyl-CoA + FAD <=> trans-Dec-2-enoyl-CoA + FADH2 (R04754, EC 1.3.3.6, 1.3.8.7). Catalysed by acyl-CoA oxidase: SS1G_10238; acyl-CoA dehydrogenase: SS1G_01952, SS1G_08821.
(14) trans-Dec-2-enoyl-CoA <=> (S)-Hydroxydecanoyl-CoA. (S)-Hydroxydecanoyl-CoA <=> trans-Dec-2-enoyl-CoA + H2O (R04744, EC 4.2.1.17). Catalysed by enoyl-CoA hydratase: SS1G_00237.
(15) (S)-Hydroxydecanoyl-CoA <=> 3-Oxodecanoyl-CoA. Reaction R04743. No gene is listed for this step.
(16) 3-Oxodecanoyl-CoA <=> Octanoyl-CoA + Acetyl-CoA. Octanoyl-CoA + Acetyl-CoA <=> CoA + 3-Oxodecanoyl-CoA (R03778, EC 2.3.1.16). Catalysed by acetyl-CoA acyltransferase 1: SS1G_00464, SS1G_04381, SS1G_08207.
(17) Octanoyl-CoA => trans-Oct-2-enoyl-CoA. Octanoyl-CoA + FAD <=> trans-Oct-2-enoyl-CoA + FADH2 (R03777, EC 1.3.3.6, 1.3.8.7). Catalysed by acyl-CoA oxidase: SS1G_10238; acyl-CoA dehydrogenase: SS1G_01952, SS1G_08821.
(18) trans-Oct-2-enoyl-CoA <=> (S)-3-Hydroxyoctanoyl-CoA. (S)-3-Hydroxyoctanoyl-CoA <=> trans-Oct-2-enoyl-CoA + H2O (R04746, EC 4.2.1.17). Catalysed by enoyl-CoA hydratase: SS1G_00237.
(19) (S)-3-Hydroxyoctanoyl-CoA <=> 3-Oxooctanoyl-CoA. Reaction R04745. No gene is listed for this step.
(20) 3-Oxooctanoyl-CoA <=> Hexanoyl-CoA + Acetyl-CoA. Hexanoyl-CoA + Acetyl-CoA <=> CoA + 3-Oxooctanoyl-CoA (R04747, EC 2.3.1.16). Catalysed by acetyl-CoA acyltransferase 1: SS1G_00464, SS1G_04381, SS1G_08207.
(21) Hexanoyl-CoA => trans-Hex-2-enoyl-CoA. Hexanoyl-CoA + FAD <=> trans-Hex-2-enoyl-CoA + FADH2 (R04751, EC 1.3.3.6, 1.3.8.5, 1.3.8.7). Catalysed by acyl-CoA oxidase: SS1G_10238; acyl-CoA dehydrogenase: SS1G_01952, SS1G_08821; short-chain 2-methylacyl-CoA dehydrogenase: SS1G_14027.
(22) trans-Hex-2-enoyl-CoA <=> (S)-Hydroxyhexanoyl-CoA. (S)-Hydroxyhexanoyl-CoA <=> trans-Hex-2-enoyl-CoA + H2O (R04749, EC 4.2.1.17). Catalysed by enoyl-CoA hydratase: SS1G_00237.
(23) (S)-Hydroxyhexanoyl-CoA <=> 3-Oxohexanoyl-CoA. Reaction R04748. No gene is listed for this step.
(24) 3-Oxohexanoyl-CoA <=> Butanoyl-CoA + Acetyl-CoA. Acetyl-CoA + Butanoyl-CoA <=> CoA + 3-Oxohexanoyl-CoA (R01177, EC 2.3.1.16, 2.3.1.9). Catalysed by acetyl-CoA C-acetyltransferase: SS1G_02923, SS1G_12152; acetyl-CoA acyltransferase 1: SS1G_00464, SS1G_04381, SS1G_08207.
(25) Butanoyl-CoA => Crotonoyl-CoA. Butanoyl-CoA + FAD <=> FADH2 + Crotonoyl-CoA (R01175, EC 1.3.3.6, 1.3.8.7). Catalysed by acyl-CoA oxidase: SS1G_10238; acyl-CoA dehydrogenase: SS1G_01952, SS1G_08821; short-chain 2-methylacyl-CoA dehydrogenase: SS1G_14027.
(26) Crotonoyl-CoA <=> (S)-3-Hydroxybutanoyl-CoA. (S)-3-Hydroxybutanoyl-CoA <=> Crotonoyl-CoA + H2O (R03026, EC 4.2.1.17). Catalysed by enoyl-CoA hydratase: SS1G_00237.
(27) (S)-3-Hydroxybutanoyl-CoA <=> Acetoacetyl-CoA. Reaction R01975. No gene is listed for this step.
(28) Acetoacetyl-CoA <=> Acetyl-CoA. 2 Acetyl-CoA <=> CoA + Acetoacetyl-CoA (R00238, EC 2.3.1.16, 2.3.1.9). Catalysed by acetyl-CoA C-acetyltransferase: SS1G_02923, SS1G_12152; acetyl-CoA acyltransferase 1: SS1G_00464, SS1G_04381, SS1G_08207.

Further reactions:
  Hexadecanoic acid <=> Palmitoyl-CoA. ATP + Hexadecanoic acid + CoA <=> AMP + Palmitoyl-CoA + Diphosphate (R01280, EC 6.2.1.3). Catalysed by long-chain-fatty-acid---CoA ligase: SS1G_03735, SS1G_09944, SS1G_12315.
  Glutaryl-CoA => Crotonoyl-CoA. Glutaryl-CoA + FAD <=> FADH2 + Crotonoyl-CoA + CO2 (R02487, EC 1.3.8.6). Catalysed by glutaryl-CoA dehydrogenase: SS1G_11174.
  cis,cis-3,6-Dodecadienoyl-CoA <=> trans,cis-Lauro-2,6-dienoyl-CoA (R04756, EC 5.3.3.8). Catalysed by Delta3-Delta2-enoyl-CoA isomerase: SS1G_08771.
  Primary alcohol <=> Aldehyde. Primary alcohol + NAD+ <=> Aldehyde + NADH + H+ (R00623, EC 1.1.1.1). Catalysed by S-(hydroxymethyl)glutathione dehydrogenase / alcohol dehydrogenase: SS1G_10135; alcohol dehydrogenase, propanol-preferring: SS1G_04794, SS1G_13409.
  Aldehyde <=> Fatty acid. Aldehyde + NAD+ + H2O <=> Fatty acid + NADH + H+ (R00631, EC 1.2.1.3). Catalysed by aldehyde dehydrogenase (NAD+): SS1G_00782.
  Fatty acid => alpha-Hydroxy fatty acid. [Reduced NADPH---hemoprotein reductase] + Fatty acid + Oxygen <=> alpha-Hydroxy fatty acid + [Oxidized NADPH---hemoprotein reductase] + H2O (R04121, EC 1.14.14.1). Catalysed by cytochrome P450 / NADPH-cytochrome P450 reductase: SS1G_11697.

Compounds on the reference map, across all species:
CoA; Acetyl-CoA; Aldehyde; Butanoyl-CoA; Palmitoyl-CoA; Fatty acid; Primary alcohol; Acyl-carrier protein; Hexadecanoic acid; Acetoacetyl-CoA; Reduced rubredoxin; Oxidized rubredoxin; Glutarate; Hexadecanal; Glutaryl-CoA; Long-chain fatty acid; 1-Hexadecanol; Crotonoyl-CoA; (S)-3-Hydroxybutanoyl-CoA; Alkane; Lauroyl-CoA; Octanoyl-CoA; Tetradecanoyl-CoA; L-Palmitoylcarnitine; 2-trans-Dodecenoyl-CoA; omega-Hydroxy fatty acid; (R)-3-Hydroxybutanoyl-CoA; alpha-Hydroxy fatty acid; (S)-3-Hydroxyhexadecanoyl-CoA; 3-Oxopalmitoyl-CoA; (S)-3-Hydroxytetradecanoyl-CoA; 3-Oxotetradecanoyl-CoA; (S)-3-Hydroxydodecanoyl-CoA; 3-Oxododecanoyl-CoA; (S)-Hydroxydecanoyl-CoA; 3-Oxodecanoyl-CoA; (S)-3-Hydroxyoctanoyl-CoA; 3-Oxooctanoyl-CoA; (S)-Hydroxyhexanoyl-CoA; 3-Oxohexanoyl-CoA; Hexanoyl-CoA; trans-Hex-2-enoyl-CoA; trans-Hexadec-2-enoyl-CoA; trans-Tetradec-2-enoyl-CoA; Decanoyl-CoA; trans-Dec-2-enoyl-CoA; trans-Oct-2-enoyl-CoA; trans,cis-Lauro-2,6-dienoyl-CoA; cis,cis-3,6-Dodecadienoyl-CoA; Long-chain acyl-[acyl-carrier protein]

This pathway is Fatty acid degradation - Sclerotinia sclerotiorum.
KEGG pathway ssl00071
Class: Metabolism > Lipid metabolism

Modules complete in this genome:
  beta-Oxidation, acyl-CoA synthesis (M00086)

Related pathways:
  Citrate cycle (TCA cycle); Fatty acid biosynthesis; Fatty acid elongation; Glycerolipid metabolism; Glyoxylate and dicarboxylate metabolism; Butanoate metabolism
